# Glycolysis / Gluconeogenesis - Staphylococcus cohnii
KEGG pathway scoh00010
Organism: Staphylococcus cohnii (Prokaryotes > Bacteria > Bacilli > Staphylococcus)
Projected from a reference pathway through KEGG orthologs, so not all of it need apply to this organism.
Only part of this genome's gene assignments is listed here.
Class: Metabolism > Carbohydrate metabolism

Glycolysis is the process of converting glucose into pyruvate and generating small amounts of ATP (energy) and NADH (reducing power). It is a central pathway that produces important precursor metabolites: six-carbon compounds of glucose-6P and fructose-6P and three-carbon compounds of glycerone-P, glyceraldehyde-3P, glycerate-3P, phosphoenolpyruvate, and pyruvate. Acetyl-CoA, another important precursor metabolite, is produced by oxidative decarboxylation of pyruvate. When the enzyme genes of this pathway are examined in completely sequenced genomes, the reaction steps of three-carbon compounds from glycerone-P to pyruvate form a conserved core module, which is found in almost all organisms and which sometimes contains operon structures in bacterial genomes. Gluconeogenesis is a synthesis pathway of glucose from noncarbohydrate precursors. It is essentially a reversal of glycolysis with minor variations of alternative paths.

Gluconeogenesis, oxaloacetate => fructose-6P (module M00003, complete in this genome):
(1) Oxaloacetate => Phosphoenolpyruvate. ATP + Oxaloacetate <=> ADP + Phosphoenolpyruvate + CO2 (R00341, EC 4.1.1.49). Catalysed by phosphoenolpyruvate carboxykinase (ATP): BZ166_09480.
(2) Phosphoenolpyruvate <=> 2-Phospho-D-glycerate. 2-Phospho-D-glycerate <=> Phosphoenolpyruvate + H2O (R00658, EC 4.2.1.11). Catalysed by enolase 1/2/3: BZ166_01510.
(3) 2-Phospho-D-glycerate <=> 3-Phospho-D-glycerate (R01518, EC 5.4.2.11). Catalysed by 2,3-bisphosphoglycerate-dependent phosphoglycerate mutase: BZ166_03805, BZ166_06925.
(4) 3-Phospho-D-glycerate <=> 3-Phospho-D-glyceroyl phosphate. Reaction R01512.
(5) 3-Phospho-D-glyceroyl phosphate <=> D-Glyceraldehyde 3-phosphate. D-Glyceraldehyde 3-phosphate + Orthophosphate + NAD+ <=> 3-Phospho-D-glyceroyl phosphate + NADH + H+ (R01061, EC 1.2.1.12). Catalysed by glyceraldehyde 3-phosphate dehydrogenase (phosphorylating): BZ166_01530.
(6) D-Glyceraldehyde 3-phosphate <=> Glycerone phosphate (R01015, EC 5.3.1.1). Catalysed by triosephosphate isomerase (TIM): BZ166_01520.
(7) Glycerone phosphate + D-Glyceraldehyde 3-phosphate <=> D-Fructose 1,6-bisphosphate. D-Fructose 1,6-bisphosphate <=> Glycerone phosphate + D-Glyceraldehyde 3-phosphate (R01068, EC 4.1.2.13). Catalysed by fructose-bisphosphate aldolase, class I: BZ166_05625; fructose-bisphosphate aldolase, class II: BZ166_08280.
(8) D-Fructose 1,6-bisphosphate => D-Fructose 6-phosphate. D-Fructose 1,6-bisphosphate + H2O <=> D-Fructose 6-phosphate + Orthophosphate (R00762, EC 3.1.3.11). Catalysed by fructose-1,6-bisphosphatase III: BZ166_06520.

Glycolysis (Embden-Meyerhof pathway), glucose => pyruvate (module M00001, complete in this genome):
(1) alpha-D-Glucose => alpha-D-Glucose 6-phosphate. Reaction R01786 or R02189 or R09085.
(2) alpha-D-Glucose 6-phosphate <=> D-Fructose 6-phosphate (R13199, EC 5.3.1.9). Catalysed by glucose-6-phosphate isomerase: BZ166_00985.
(3) D-Fructose 6-phosphate => D-Fructose 1,6-bisphosphate. ATP + D-Fructose 6-phosphate <=> ADP + D-Fructose 1,6-bisphosphate (R00756, EC 2.7.1.11). Catalysed by 6-phosphofructokinase 1: BZ166_09915.
(4) D-Fructose 1,6-bisphosphate <=> Glycerone phosphate + D-Glyceraldehyde 3-phosphate. Reaction R01068 (BZ166_05625, BZ166_08280), as in step 7 of module M00003.
(5) Glycerone phosphate <=> D-Glyceraldehyde 3-phosphate. Reaction R01015 (BZ166_01520), as in step 6 of module M00003.
(6) D-Glyceraldehyde 3-phosphate <=> 3-Phospho-D-glyceroyl phosphate. Reaction R01061 (BZ166_01530), as in step 5 of module M00003.
(7) 3-Phospho-D-glyceroyl phosphate <=> 3-Phospho-D-glycerate. Reaction R01512.
(8) 3-Phospho-D-glycerate <=> 2-Phospho-D-glycerate. Reaction R01518 (BZ166_03805, BZ166_06925), as in step 3 of module M00003.
(9) 2-Phospho-D-glycerate <=> Phosphoenolpyruvate. Reaction R00658 (BZ166_01510), as in step 2 of module M00003.
(10) Phosphoenolpyruvate => Pyruvate. Reaction R00200.

Further reactions:
* Pyruvate <=> Acetyl-CoA. 2 Reduced ferredoxin + Acetyl-CoA + CO2 + 2 H+ <=> 2 Oxidized ferredoxin + Pyruvate + CoA (R01196, EC 1.2.7.11). Catalysed by 2-oxoglutarate/2-oxoacid ferredoxin oxidoreductase subunit beta: BZ166_11860.
* Pyruvate + Thiamin diphosphate => 2-(alpha-Hydroxyethyl)thiamine diphosphate. Pyruvate + Thiamin diphosphate <=> 2-(alpha-Hydroxyethyl)thiamine diphosphate + CO2 (R00014, EC 1.2.4.1). Catalysed by pyruvate dehydrogenase E1 component subunit alpha: BZ166_00415.
* 2-(alpha-Hydroxyethyl)thiamine diphosphate + Enzyme N6-(lipoyl)lysine <=> [Dihydrolipoyllysine-residue acetyltransferase] S-acetyldihydrolipoyllysine + Thiamin diphosphate (R03270, EC 1.2.4.1). Catalysed by pyruvate dehydrogenase E1 component subunit alpha: BZ166_00415.
* Enzyme N6-(dihydrolipoyl)lysine <=> Enzyme N6-(lipoyl)lysine. Enzyme N6-(dihydrolipoyl)lysine + NAD+ <=> Enzyme N6-(lipoyl)lysine + NADH + H+ (R07618, EC 1.8.1.4). Catalysed by dihydrolipoyl dehydrogenase: BZ166_00400.
* alpha-D-Glucose <=> beta-D-Glucose (R01602, EC 5.1.3.3). Catalysed by aldose 1-epimerase: BZ166_07270.
* alpha-D-Glucose 6-phosphate <=> beta-D-Glucose 6-phosphate (R02739, EC 5.3.1.9). Catalysed by glucose-6-phosphate isomerase: BZ166_00985.
* alpha-D-Glucose 6-phosphate <=> beta-D-Fructose 6-phosphate (R02740, EC 5.3.1.9). Catalysed by glucose-6-phosphate isomerase: BZ166_00985.
* Acetate => Acetyl-CoA. ATP + Acetate + CoA <=> AMP + Diphosphate + Acetyl-CoA (R00235, EC 6.2.1.1). Catalysed by acetyl-CoA synthetase: BZ166_04075, BZ166_09730.
* Acetaldehyde <=> Acetate. Acetaldehyde + NAD+ + H2O <=> Acetate + NADH + H+ (R00710, EC 1.2.1.3). Catalysed by aldehyde dehydrogenase (NAD+): BZ166_02825, BZ166_05475.
* (S)-Lactate <=> Pyruvate. (S)-Lactate + NAD+ <=> Pyruvate + NADH + H+ (R00703, EC 1.1.1.27). Catalysed by L-lactate dehydrogenase: BZ166_05870.

Modules complete in this genome:
* Glycolysis, core module involving three-carbon compounds (M00002)
* Gluconeogenesis, oxaloacetate => fructose-6P (M00003)
* Glycolysis (Embden-Meyerhof pathway), glucose => pyruvate (M00001)
